L-serine biosynthesis in Hymenobacter lapidiphilus

Class: Amino-acid biosynthesis. Proteins placed by automatic annotation (unreviewed entries).

Sub-pathway: L-serine from 3-phospho-D-glycerate
Step 1 of 3: phosphoglycerate dehydrogenase (EC 1.1.1.95); 2-oxoglutarate reductase (EC 1.1.1.399). Genes: serA (HW554_04370, A0A7Y7U4I1)
  (2R)-3-phosphoglycerate + NAD(+) = 3-phosphooxypyruvate + NADH + H(+) [RHEA:12641]
  (R)-2-hydroxyglutarate + NAD(+) = 2-oxoglutarate + NADH + H(+) [RHEA:49612]
